Clusters of the STRING functional association network
Organism: Ralstonia insidiosa

Bacterial regulatory helix-turn-helix protein, lysR family: ACS15_0260, ACS15_0557, ACS15_0699, ACS15_1714, ACS15_2662, ACS15_2671, ACS15_3949, ACS15_3978, ACS15_4481, ACS15_4722, ACS15_4842, ACS15_5722, ACS15_5777
Bacterial regulatory helix-turn-helix protein, lysR family: ACS15_2662, ACS15_3949, ACS15_4722, ACS15_5722, ACS15_5777
LysR, substrate-binding: ACS15_2786, ACS15_4667, ACS15_4687, ACS15_5536, ACS15_5639
Glycine catabolic process, and Tetrahydrofolate interconversion: purH, glyA, folD, gcvT, gcvH, gcvP
LysR, substrate-binding: ACS15_1705, ACS15_2782, ACS15_2783, ACS15_4045, ACS15_5077
Bacterial regulatory helix-turn-helix protein, lysR family: ACS15_0572, ACS15_1393, ACS15_2576, ACS15_2834, ACS15_3776, ACS15_5024
LysR, substrate-binding: ACS15_0098, ACS15_1378, ACS15_3629, ACS15_5475, ACS15_5656
Mixed, incl. HTH-type transcriptional regulator GbpR, PBP2 domain, and Aminoethylphosphonate utilisation-associated transcription regulator, LysR-type: ACS15_0983, ACS15_1745, ACS15_3748, ACS15_3752, ACS15_4488
LysR substrate binding domain: ACS15_0147, ACS15_0253, ACS15_3044, ACS15_4038, ACS15_4165, ACS15_4498, ACS15_5307, ACS15_5308
GMP metabolic process, and AMP metabolic process: apt, gmk, guaA, guaB, purA, ACS15_2243, ACS15_3109
Mixed, incl. Endonuclease/exonuclease/phosphatase, and DSBA-like thioredoxin domain: ACS15_1841, ACS15_1842, ACS15_1843, ACS15_1844, ACS15_3606, ACS15_5375, ACS15_5376, ACS15_5760, ACS15_5761, ACS15_5762
Mixed, incl. Endonuclease/exonuclease/phosphatase, and DSBA-like thioredoxin domain: ACS15_1841, ACS15_1842, ACS15_1843, ACS15_1844, ACS15_3606
Mixed, incl. D-serine dehydratase-like domain, and Pyruvate, water dikinase activity: ACS15_5482, ACS15_5483, ACS15_5484, ACS15_5486, ACS15_5487, dthadh
Mixed, incl. Calcineurin-like phosphoesterase domain, lpxH-type, and NUDIX hydrolase: ACS15_3904, ACS15_3905, ACS15_3906, ACS15_3907, ACS15_3908
Mixed, incl. Response to acidic pH, and Protein of unknown function DUF6597: ACS15_5377, ACS15_5378, ACS15_5379, ACS15_5380, ACS15_5381, ACS15_5382
Mixed, incl. Drug resistance transporter Bcr/CmlA subfamily, and LysR, substrate-binding: ACS15_1733, ACS15_1734, ACS15_1735, ACS15_1736, ACS15_1737, ACS15_1738
